ADP-L-glycero-beta-D-manno-heptose biosynthesis in Neokomagataea tanensis

Class: Nucleotide-sugar biosynthesis. Proteins placed by automatic annotation (unreviewed entries).

Sub-pathway: ADP-L-glycero-beta-D-manno-heptose from D-glycero-beta-D-manno-heptose 7-phosphate
Step 3 of 4: D-glycero-beta-D-manno-heptose 1-phosphate adenylyltransferase (EC 2.7.7.70); D-glycero-beta-D-manno-heptose-7-phosphate kinase (EC 2.7.1.167). Genes: rfaE1 (D5366_07630, A0A4Y6V4R3)
  D-glycero-beta-D-manno-heptose 1-phosphate + ATP + H(+) = ADP-D-glycero-beta-D-manno-heptose + diphosphate [RHEA:27465]
  D-glycero-beta-D-manno-heptose 7-phosphate + ATP = D-glycero-beta-D-manno-heptose 1,7-bisphosphate + ADP + H(+) [RHEA:27473]
Step 4 of 4: ADP-glyceromanno-heptose 6-epimerase (EC 5.1.3.20). Genes: rfaD (D5366_05350, A0A4Y6V3V9)
  ADP-D-glycero-beta-D-manno-heptose = ADP-L-glycero-beta-D-manno-heptose [RHEA:17577]
